MapMan bin: Vesicle trafficking > post-Golgi trafficking > clathrin coated vesicle (CCV) machinery > TPLATE cargo co-adaptor complex > component TPLATE
Species: Lotus japonicus
Database: MapMan bin assignment (PLAZA 5.0)
Identifier: 22.3.1.7.1
Parent bin: Vesicle trafficking > post-Golgi trafficking > clathrin coated vesicle (CCV) machinery > TPLATE cargo co-adaptor complex

Genes assigned to this bin (1):
- Lj1g0000655
